Tetrahydrofolate interconversion in Maribacter hydrothermalis

Class: One-carbon metabolism. Proteins placed by automatic annotation (unreviewed entries).

Member: glycine hydroxymethyltransferase (EC 2.1.2.1). Genes: glyA (A9200_04050, A0A1B7Z830)
  (6R)-5,10-methylene-5,6,7,8-tetrahydrofolate + glycine + H2O = (6S)-5,6,7,8-tetrahydrofolate + L-serine [RHEA:15481]
Member: methylenetetrahydrofolate reductase (NADH) (EC 1.5.1.54); methylenetetrahydrofolate reductase [NAD(P)H] (EC 1.5.1.20). Genes: A9200_12650 (A0A1B7ZDQ0)
  (6S)-5-methyl-5,6,7,8-tetrahydrofolate + NAD(+) = (6R)-5,10-methylene-5,6,7,8-tetrahydrofolate + NADH + H(+) [RHEA:19821]
Member: methenyltetrahydrofolate cyclohydrolase (EC 3.5.4.9); methylenetetrahydrofolate dehydrogenase (NADP(+)) (EC 1.5.1.5). Genes: folD (A9200_15535, A0A1B7ZC76)
  (6R)-5,10-methenyltetrahydrofolate + H2O = (6R)-10-formyltetrahydrofolate + H(+) [RHEA:23700]
  (6R)-5,10-methylene-5,6,7,8-tetrahydrofolate + NADP(+) = (6R)-5,10-methenyltetrahydrofolate + NADPH [RHEA:22812]
